LGALS3
Organism: Ovis aries

Ligands in cell-cell communication lists:
- CSPG4: listed by ConnectomeDB2025; inferred from the human pair; PMID 15181153